A KEGG organism pathway
Organism: Microbacterium betulae (Prokaryotes > Bacteria > Actinomycetota > Microbacterium)
The steps and any description are KEGG's general ones. This genome's genes are matched to them by orthology.

Reactions:
  L-Selenocysteine => L-Alanine + Hydrogen selenide. L-Selenocysteine + Reduced acceptor <=> Hydrogen selenide + L-Alanine + Acceptor (R03599, EC 4.4.1.16). Catalysed by cysteine desulfurase / selenocysteine lyase: N8K70_07865.
  L-Selenocysteine => L-Selenocystathionine. O-Phosphorylhomoserine + L-Selenocysteine <=> L-Selenocystathionine + Orthophosphate (R04944, EC 2.5.1.48). Catalysed by cystathionine gamma-synthase: N8K70_03480.
  L-Selenocystathionine => Selenohomocysteine. L-Selenocystathionine + H2O <=> Selenohomocysteine + Ammonia + Pyruvate (R04941, EC 4.4.1.13). Catalysed by cysteine-S-conjugate beta-lyase: N8K70_04545, N8K70_10060.
  Selenohomocysteine => L-Selenomethionine. Selenohomocysteine + 5-Methyltetrahydropteroyltri-L-glutamate <=> L-Selenomethionine + Tetrahydropteroyltri-L-glutamate (R09365, EC 2.1.1.14). Catalysed by 5-methyltetrahydropteroyltriglutamate--homocysteine methyltransferase: N8K70_01420, metE (N8K70_11545).
  L-Selenomethionine => Selenomethionyl-tRNA(Met). ATP + L-Selenomethionine + tRNA(Met) <=> AMP + Diphosphate + Selenomethionyl-tRNA(Met) (R04773, EC 6.1.1.10). Catalysed by methionyl-tRNA synthetase: metG (N8K70_06510).
  L-Selenocysteine => L-Selenocystathionine. O-Succinyl-L-homoserine + L-Selenocysteine <=> L-Selenocystathionine + Succinate (R04946, EC 2.5.1.48). Catalysed by cystathionine gamma-synthase: N8K70_03480.
  Selenate => Selenite. Selenite + H2O + Ferricytochrome c <=> Selenate + Ferrocytochrome c (R07229, EC 1.97.1.9). Catalysed by putative selenate reductase molybdopterin-binding subunit: N8K70_15340.
  Selenite => Hydrogen selenide. Hydrogen selenide + 3 NADP+ + 3 H2O <=> Selenite + 3 NADPH + 5 H+ (R03596, EC 1.8.1.9). Catalysed by thioredoxin reductase (NADPH): trxB (N8K70_16965).
  Methylselenic acid => Methaneselenol. 2 NADPH + 2 H+ + Methylselenic acid <=> 2 NADP+ + 2 H2O + Methaneselenol (R09372, EC 1.8.1.9). Catalysed by thioredoxin reductase (NADPH): trxB.

This pathway is Selenocompound metabolism - Microbacterium betulae.
KEGG pathway mbet00450
Class: Metabolism > Metabolism of other amino acids
